EMBL GEMs Leptolyngbya ohadii IS1: Inorganic Ion Transport and Metabolism
Organism: Leptolyngbya ohadii IS1
38 reactions and 40 genes.
The model file names no subsystems; reactions are grouped by the subsystem or pathway that their identifiers have in BiGG, VMH, KEGG or MetaCyc, so a group may be only a fragment of its pathway.

- Calcium [cytosol] + H+ [periplasm] → H+ [cytosol] + Calcium [periplasm]. Calcium (Ca+2) transport out via proton antiport (periplasm), encoded by WP_088891736.1.
- H+ [cytosol] + 2 Chloride [periplasm] → 2 Chloride [cytosol] + H+ [periplasm]. Chloride transport out via proton antiport (2:1) (periplasm), encoded by WP_088890949.1.
- Cu2+ [periplasm] → Cu2+ [cytosol]. Copper transport in via permease (no H+), encoded by WP_088893614.1.
- Reduced FMN + Isethionic acid + O2 → FMN + Glycolaldehyde + H+ + H2O + Sulfite in the cytosol. FMNH2-dependent monooxygenase (EC 1.14.14.5), encoded by WP_088889704.1.
- Reduced FMN + Methanesulfonate + O2 → Formaldehyde + FMN + H+ + H2O + Sulfite in the cytosol. FMNH2-dependent monooxygenase (methanesulfonate) (EC 1.14.14.5), encoded by WP_088889704.1.
- Ethanesulfonate + Reduced FMN + O2 → Acetaldehyde + FMN + H+ + H2O + Sulfite in the cytosol. FMNH2-dependent monooxygenase (ethanesulfonate), encoded by WP_088889704.1.
- Butanesulfonate + Reduced FMN + O2 → Butanal + FMN + H+ + H2O + Sulfite in the cytosol. FMNH2-dependent monooxygenase (butanesulfonate) (EC 1.14.14.5), encoded by WP_088889704.1.
- Reduced FMN + O2 + Sulfoacetate → FMN + Glyoxylate + H+ + H2O + Sulfite in the cytosol. FMNH2-dependent monooxygenase (sulfoacetate), encoded by WP_088889704.1.
- ATP [cytosol] + H2O [cytosol] + Fe2+ [periplasm] → ADP [cytosol] + Fe2+ [cytosol] + H+ [cytosol] + Phosphate [cytosol]. Iron (II) transport via ABC system (periplasm), encoded by WP_088888958.1 or WP_088894331.1.
- Fe2+ [periplasm] → Fe2+ [cytosol]. Iron (+2) transport in via permease (no H+), encoded by WP_088893614.1.
- ATP [cytosol] + H2O [cytosol] + Fe3+ [periplasm] → ADP [cytosol] + Fe3+ [cytosol] + H+ [cytosol] + Phosphate [cytosol]. Iron (III) transport via ABC system (periplasm to cytoplasm) (EC 3.6.3.30), encoded by WP_088892487.1 and WP_088892488.1 and WP_088894543.1.
- ATP [cytosol] + H2O [cytosol] + Fe-enterobactin [periplasm] → ADP [cytosol] + Fe-enterobactin [cytosol] + H+ [cytosol] + Phosphate [cytosol]. Fe-enterobactin transport via ABC system (periplasm) (EC 3.6.3.34), no gene assigned.
- FADH2 + 2 Fe-enterobactin → 2 Enterochelin + FAD + 2 Fe2+ + 2 H+ in the cytosol. Fe-enterobactin reduction (Fe(III)-unloading), no gene assigned.
- Enterochelin [periplasm] + H+ [periplasm] → H+ [cytosol] + Enterochelin [extracellular space]. Enterochelin transport (secretion periplasm), encoded by WP_088894352.1.
- ATP [cytosol] + H2O [cytosol] + Magnesium [periplasm] → ADP [cytosol] + H+ [cytosol] + Magnesium [cytosol] + Phosphate [cytosol]. Magnesium (Mg+2) ABC transporter (ubtake, periplasm) (EC 3.6.3.2), encoded by WP_088891366.1 or WP_088892496.1 or WP_088893664.1.
- ATP [cytosol] + H2O [cytosol] + Molybdate [periplasm] → ADP [cytosol] + H+ [cytosol] + Molybdate [cytosol] + Phosphate [cytosol]. Molybdate transport via ABC system (periplasm) (EC 3.6.3.29), encoded by WP_088893632.1 and WP_088893633.1.
- Nitrous oxide [periplasm] ⇌ Nitrous oxide [cytosol]. Nitrious oxide transport (diffusion), spontaneous (no gene).
- Sodium [cytosol] + H+ [periplasm] → H+ [cytosol] + Sodium [periplasm]. Sodium transport out via proton antiport (cytoplasm to periplasm), encoded by WP_088889772.1 or WP_088890079.1 or WP_088891225.1 or WP_088893116.1 or WP_088894568.1 or WP_088894731.1.
- Ammonium [periplasm] ⇌ Ammonium [cytosol]. Ammonia reversible transport (periplasm), encoded by WP_088894592.1 (can also be spontaneous).
- Nickel [cytosol] + H+ [periplasm] → H+ [cytosol] + Nickel [periplasm]. Nickle (Ni+2) transport out via proton antiport (periplasm), encoded by WP_088890070.1 or WP_088893829.1.
- Nitric oxide [periplasm] ⇌ Nitric oxide [cytosol]. NO transport (diffusion), spontaneous (no gene).
- O2 [periplasm] ⇌ O2 [cytosol]. O2 transport via diffusion (periplasm), spontaneous (no gene).
- ATP [cytosol] + H2O [cytosol] + Phosphate [periplasm] → ADP [cytosol] + H+ [cytosol] + 2 Phosphate [cytosol]. Phosphate transport via ABC system (uptake, periplasm) (EC 3.6.3.27), encoded by (WP_088894230.1 and WP_088894231.1 and WP_088894232.1 and WP_088894752.1) or (WP_088894230.1 and WP_088894231.1 and WP_088894752.1 and WP_088894824.1).
- ATP [cytosol] + H2O [cytosol] + Salmochelin-S4-Fe-III [periplasm] → ADP [cytosol] + H+ [cytosol] + Phosphate [cytosol] + Salmochelin-S4-Fe-III [cytosol]. Salmochelin S4 Fe III transport via ABC system periplasm, no gene assigned.
- Reduced FMN + 2 Salmochelin-S4-Fe-III → 2 Fe2+ + FMN + 2 H+ + 2 Salmochelin-S4 in the cytosol. Salmochelin S4 Fe III reduction Fe III unloading, no gene assigned.
- H+ [periplasm] + Salmochelin-S4 [periplasm] → H+ [cytosol] + Salmochelin-S4 [extracellular space]. Salmochelin S4 transport secretion periplasm, no gene assigned.
- ATP [cytosol] + H2O [cytosol] + Sulfate [periplasm] → ADP [cytosol] + H+ [cytosol] + Phosphate [cytosol] + Sulfate [cytosol]. Sulfate transport via ABC system (periplasm) (EC 3.6.3.25), encoded by WP_088892611.1 and WP_088893962.1 and WP_088894317.1 and WP_088894318.1.
- Cadmium [cytosol] + H+ [periplasm] → H+ [cytosol] + Cadmium [periplasm]. Cadmium (Cd+2) transport out via proton antiport (periplasm), encoded by WP_088890070.1 or WP_088893829.1.
- Cadmium [periplasm] → Cadmium [cytosol]. Cadmium (+2) transport in via permease (no H+), encoded by WP_088893614.1.
- ATP [cytosol] + Co2+ [cytosol] + H2O [cytosol] → ADP [cytosol] + H+ [cytosol] + Phosphate [cytosol] + Co2+ [periplasm]. Cobalt (Co+2) ABC transporter (periplasm), encoded by WP_088889950.1.
- Co2+ [periplasm] → Co2+ [cytosol]. Cobalt transport in via permease (no H+), encoded by WP_088893614.1.
- Co2+ [cytosol] + H+ [periplasm] → H+ [cytosol] + Co2+ [periplasm]. Cobalt (Co+2) transport out via proton antiport (periplasm), encoded by WP_088890070.1 or WP_088893829.1.
- H+ [periplasm] + Potassium [periplasm] → H+ [cytosol] + Potassium [cytosol]. Potassium transport in via proton symport (periplasm), encoded by WP_088890130.1 or WP_088891784.1 or (WP_088890733.1 and WP_088893405.1 and WP_088893406.1).
- Potassium [cytosol] + H+ [periplasm] → H+ [cytosol] + Potassium [periplasm]. Potassium transport out via proton antiport (periplasm), encoded by WP_088890141.1.
- Mn2+ [cytosol] + H+ [periplasm] → H+ [cytosol] + Mn2+ [periplasm]. Manganese (Mn+2) transport out via proton antiport (periplasm), encoded by WP_088890070.1 or WP_088893829.1.
- Mn2+ [periplasm] → Mn2+ [cytosol]. Manganese transport in via permease (no H+), encoded by WP_088893614.1.
- Zinc [cytosol] + H+ [periplasm] → H+ [cytosol] + Zinc [periplasm]. Zinc (Zn+2) transport out via proton antiport (periplasm), encoded by WP_088890070.1 or WP_088893829.1.
- Zinc [periplasm] → Zinc [cytosol]. Zinc transport in via permease (no H+), encoded by WP_088893614.1.